Organism: Jeotgalibacillus campisalis. Proteins placed by automatic annotation (unreviewed entries).

Member: pyridoxal 5'-phosphate synthase (glutamine hydrolyzing) (EC 4.3.3.6). Genes: pdxS (KR50_05440, A0A0C2RQT3)
  aldehydo-D-ribose 5-phosphate + D-glyceraldehyde 3-phosphate + L-glutamine = pyridoxal 5'-phosphate + L-glutamate + phosphate + 3 H2O + H(+) [RHEA:31507]
Member: pyridoxal 5'-phosphate synthase (glutamine hydrolyzing) (EC 4.3.3.6); glutaminase (EC 3.5.1.2). Genes: pdxT (KR50_05450, A0A0C2W7R4)
  aldehydo-D-ribose 5-phosphate + D-glyceraldehyde 3-phosphate + L-glutamine = pyridoxal 5'-phosphate + L-glutamate + phosphate + 3 H2O + H(+) [RHEA:31507]
  L-glutamine + H2O = L-glutamate + NH4(+) [RHEA:15889]

Pathway: pyridoxal 5'-phosphate biosynthesis (cofactor biosynthesis) in Jeotgalibacillus campisalis.
